A KEGG organism pathway
Organism: Desulfurobacterium thermolithotrophum (Prokaryotes > Bacteria > Aquificota > Desulfurobacterium)
Genes are placed on KEGG's reference pathway by orthology. The organism may not use every step.
Only part of this genome's gene assignments is listed here.

## Reaction sequence 1 (genes listed for only part of it)
(1) Acetyl-CoA => Pyruvate. 2 Reduced ferredoxin + Acetyl-CoA + CO2 + 2 H+ <=> 2 Oxidized ferredoxin + Pyruvate + CoA (R01196, EC 1.2.7.1, 1.2.7.11). Catalysed by pyruvate ferredoxin oxidoreductase alpha subunit: Dester_1071; pyruvate ferredoxin oxidoreductase beta subunit: Dester_1070; pyruvate ferredoxin oxidoreductase delta subunit: Dester_1072; pyruvate ferredoxin oxidoreductase gamma subunit: Dester_1073; 2-oxoglutarate/2-oxoacid ferredoxin oxidoreductase subunit alpha: Dester_0169; 2-oxoglutarate/2-oxoacid ferredoxin oxidoreductase subunit beta: Dester_0168.
(2) Pyruvate => Phosphoenolpyruvate. ATP + Pyruvate + Orthophosphate <=> AMP + Phosphoenolpyruvate + Diphosphate (R00206, EC 2.7.9.1). Catalysed by pyruvate, orthophosphate dikinase: Dester_1384.
(3) Phosphoenolpyruvate => Oxaloacetate. Reaction R00345.
  Alternative to steps 2-3: Pyruvate => Oxaloacetate. ATP + Pyruvate + HCO3- <=> ADP + Orthophosphate + Oxaloacetate (R00344, EC 6.4.1.1). Catalysed by pyruvate carboxylase subunit A: Dester_1351; pyruvate carboxylase subunit B: Dester_1352.
(4) Oxaloacetate => (S)-Malate. (S)-Malate + NAD+ <=> Oxaloacetate + NADH + H+ (R00342, EC 1.1.1.37). Catalysed by malate dehydrogenase: Dester_0738.
(5) (S)-Malate <=> Fumarate. (S)-Malate <=> Fumarate + H2O (R01082, EC 4.2.1.2). Catalysed by fumarate hydratase subunit alpha: Dester_0737; fumarate hydratase subunit beta: Dester_0653.
(6) Fumarate <=> Succinate. Quinone + Succinate <=> Hydroquinone + Fumarate (R02164, EC 1.3.5.1). Catalysed by succinate dehydrogenase flavoprotein subunit: Dester_0444; succinate dehydrogenase iron-sulfur subunit: Dester_0443; succinate dehydrogenase cytochrome b subunit: Dester_0442, Dester_0447. Alternatively: Succinate + NAD+ <=> Fumarate + NADH + H+ (R00402, EC 1.3.1.6). Catalysed by NADH-dependent fumarate reductase subunit A: Dester_0445.
(7) Succinate => Succinyl-CoA. ATP + Succinate + CoA <=> ADP + Orthophosphate + Succinyl-CoA (R00405, EC 6.2.1.5). Catalysed by succinyl-CoA synthetase alpha subunit: Dester_0171; succinyl-CoA synthetase beta subunit: Dester_0172.
(8) Succinyl-CoA => 2-Oxoglutarate. 2 Reduced ferredoxin + Succinyl-CoA + CO2 + 2 H+ <=> 2 Oxidized ferredoxin + 2-Oxoglutarate + CoA (R01197, EC 1.2.7.11, 1.2.7.3). Catalysed by 2-oxoglutarate/2-oxoacid ferredoxin oxidoreductase subunit alpha: Dester_0169; 2-oxoglutarate/2-oxoacid ferredoxin oxidoreductase subunit beta: Dester_0168; 2-oxoglutarate ferredoxin oxidoreductase subunit delta: Dester_0170; 2-oxoglutarate ferredoxin oxidoreductase subunit gamma: Dester_0167.
(9) 2-Oxoglutarate => Isocitrate. Isocitrate + NADP+ <=> 2-Oxoglutarate + CO2 + NADPH + H+ (R00267, EC 1.1.1.42). Catalysed by isocitrate dehydrogenase: Dester_1136.
(10) Isocitrate => cis-Aconitate. Isocitrate <=> cis-Aconitate + H2O (R01900, EC 4.2.1.3). Catalysed by aconitate hydratase A / 2-methylisocitrate dehydratase: Dester_1137.
(11) cis-Aconitate => Citrate. Citrate <=> cis-Aconitate + H2O (R01325, EC 4.2.1.3). Catalysed by aconitate hydratase A / 2-methylisocitrate dehydratase: Dester_1137.
(12) Citrate => (3S)-Citryl-CoA. Reaction R01322.
(13) (3S)-Citryl-CoA => Oxaloacetate + Acetyl-CoA. Reaction R00354.
  Alternative to steps 12-13: Citrate => Acetyl-CoA. ATP + Citrate + CoA <=> ADP + Orthophosphate + Acetyl-CoA + Oxaloacetate (R00352, EC 2.3.3.8). Catalysed by ATP-citrate lyase alpha-subunit: Dester_1134; ATP-citrate lyase beta-subunit: Dester_1135.

## Further reactions
  Acetyl-CoA => Malonyl-CoA. ATP + Acetyl-CoA + HCO3- <=> ADP + Orthophosphate + Malonyl-CoA (R00742, EC 6.4.1.2). Catalysed by acetyl-CoA carboxylase, biotin carboxylase subunit: Dester_0055; acetyl-CoA carboxylase carboxyl transferase subunit alpha: Dester_1147; acetyl-CoA carboxylase carboxyl transferase subunit beta: Dester_0990; acetyl-CoA carboxylase biotin carboxyl carrier protein: Dester_0056.
  CO2 => CO. CO + H2O + 2 Oxidized ferredoxin <=> CO2 + 2 Reduced ferredoxin + 2 H+ (R07157, EC 1.2.7.4). Catalysed by anaerobic carbon-monoxide dehydrogenase iron sulfur subunit: Dester_0418, Dester_0523; anaerobic carbon-monoxide dehydrogenase catalytic subunit: Dester_0417, Dester_0833.
  10-Formyltetrahydrofolate => 5,10-Methenyltetrahydrofolate. 5,10-Methenyltetrahydrofolate + H2O <=> 10-Formyltetrahydrofolate + H+ (R01655, EC 3.5.4.9). Catalysed by methylenetetrahydrofolate dehydrogenase (NADP+) / methenyltetrahydrofolate cyclohydrolase: Dester_0434.
  5,10-Methenyltetrahydrofolate => 5,10-Methylenetetrahydrofolate. 5,10-Methylenetetrahydrofolate + NADP+ <=> 5,10-Methenyltetrahydrofolate + NADPH (R01220, EC 1.5.1.5). Catalysed by methylenetetrahydrofolate dehydrogenase (NADP+) / methenyltetrahydrofolate cyclohydrolase: Dester_0434.
  5,10-Methylenetetrahydrofolate => 5-Methyltetrahydrofolate. 5-Methyltetrahydrofolate + NAD+ <=> 5,10-Methylenetetrahydrofolate + NADH + H+ (R07168, EC 1.5.1.54). Catalysed by methylenetetrahydrofolate reductase (NADH): Dester_0889.
  Acetate => Acetyl-CoA. ATP + Acetate + CoA <=> AMP + Diphosphate + Acetyl-CoA (R00235, EC 6.2.1.1). Catalysed by acetyl-CoA synthetase: Dester_0275.

The pathway described above: Carbon fixation pathways in prokaryotes - Desulfurobacterium thermolithotrophum
KEGG pathway dte00720
Class: Metabolism > Energy metabolism

## Modules complete in this genome
  Reductive citrate cycle (Arnon-Buchanan cycle) (M00173)
